# Penicillin and cephalosporin biosynthesis - Minicystis rosea
KEGG pathway mrm00311
Organism: Minicystis rosea (Prokaryotes > Bacteria > Myxococcota > Minicystis)
Projected from a reference pathway through KEGG orthologs, so not all of it need apply to this organism.
Class: Metabolism > Biosynthesis of other secondary metabolites

Reactions:
- Isopenicillin N <=> Penicillin N (R04147, EC 5.1.1.17). Catalysed by isopenicillin-N epimerase: A7982_01717.
- Penicillin => 6-Aminopenicillanate. Penicillin + H2O <=> Carboxylate + 6-Aminopenicillanate (R02170, EC 3.5.1.11). Catalysed by penicillin G amidase: A7982_09454.

Other genes on the map:
- A7982_12890: hypothetical protein [K19200]
